7962 (GEMsforTrophicLevels): Steroid metabolism
Organism: Cyprinus carpio
86 reactions and 139 genes.

reaction | equation | compartment | EC | gene rule | PMID
3Alpha, 7Alpha, 12Alpha-Trihydroxy-5Beta-Cholest-24-Enoyl Coenzyme A Hydratase | 3alpha,7alpha,12alpha-trihydroxy-5beta-cholest-24-enoyl-CoA + H2O → (24R,25R)3alpha,7alpha,12alpha,24-tetrahydroxy-5beta-cholestanoyl-CoA | mitochondria | 4.2.1.107 | ENSCCRG00000044344 | 10709654
3-Hydroxyacyl Coenzyme A Dehydrogenase | (24R,25R)3alpha,7alpha,12alpha,24-tetrahydroxy-5beta-cholestanoyl-CoA + NAD+ ⇌ 3alpha,7alpha,12alpha-trihydroxy-5beta-24-oxocholestanoyl-CoA + H+ + NADH | mitochondria | 1.1.1.35, 1.1.1.211 | (ENSCCRG00000010839 or ENSCCRG00000018116) and ENSCCRG00000008953 | 10709654
HMR_1920 | cholesterol-sulfate + H2O → cholesterol + H+ + sulfate | cytosol | 3.1.6.2 | ENSCCRG00000031726 | 1606923, 10049998
HMR_1924 | cholesterol + STAR → cholesterol-STAR | cytosol | - | ENSCCRG00000000361 or LOC109105039 or ENSCCRG00000005169 or ENSCCRG00000005523 or ENSCCRG00000007662 or ENSCCRG00000008064 or LOC109091732 or ENSCCRG00000011342 or ENSCCRG00000019056 or ENSCCRG00000019943 or ENSCCRG00000021830 or ENSCCRG00000025088 or ENSCCRG00000030125 or ENSCCRG00000031805 or ENSCCRG00000047044 or ENSCCRG00000049346 or ENSCCRG00000049400 | 15897605
HMR_1932 | cholesterol + 2 H+ + O2 + 2 reduced adrenal ferredoxin → 20-hydroxycholesterol + H2O + 2 oxidized adrenal ferredoxin | cytosol | 1.14.15.6 | LOC109044858 or ENSCCRG00000026534 | -
HMR_1933 | 20-hydroxycholesterol + H+ + NADPH + O2 → 17alpha,20alpha-dihydroxycholesterol + H2O + NADP+ | cytosol | 1.14.99.9 | ENSCCRG00000008815 or ENSCCRG00000010022 or ENSCCRG00000010040 | -
HMR_1934 | 17alpha,20alpha-dihydroxycholesterol + 4 H+ + 2 O2 + 4 reduced adrenal ferredoxin → 17alpha-hydroxypregnenolone + 3 H2O + isocaproic-aldehyde + 4 oxidized adrenal ferredoxin | cytosol | 1.14.15.6 | LOC109044858 or ENSCCRG00000026534 | -
17Alpha-Hydroxypregnenolone, Hydrogen-Donor:Oxygen Oxidoreductase (21-Hydroxylating) | 17alpha-hydroxypregnenolone + H+ + NADPH + O2 → 17alpha,21-dihydroxypregnenolone + H2O + NADP+ | cytosol | 1.14.99.10 | cyp21a2 or ENSCCRG00000051666 | -
3Beta-Hydroxy-Delta5-Steroid Dehydrogenase | 17alpha,21-dihydroxypregnenolone + NAD+ → 11-deoxycortisol + H+ + NADH | cytosol | 1.1.1.145, 5.3.3.1 | ENSCCRG00000006662 or LOC109110678 | -
HMR_7973 | 17alpha-hydroxypregnenolone + NAD+ → 17alpha-hydroxyprogesterone + H+ + NADH | cytosol | 5.3.3.1 | ENSCCRG00000006662 or LOC109110678 | -
HMR_1931 | H+ + isocaproic-aldehyde + NADPH → 4-methylpentan-1-ol + NADP+ | cytosol | 1.1.1.21 | ENSCCRG00000001707 or ENSCCRG00000016111 or ENSCCRG00000048209 | 8645003
HMR_1935 | 20-hydroxycholesterol + 2 H+ + O2 + 2 reduced adrenal ferredoxin → 20alpha,22beta dihydroxycholesterol + H2O + 2 oxidized adrenal ferredoxin | cytosol | 1.14.15.6 | LOC109044858 or ENSCCRG00000026534 | -
HMR_1926 | cholesterol-STAR → cholesterol + STAR | mitochondria | - | - | 16973755
HMR 1927 | cholesterol + H+ + NADPH + O2 → 22beta-hydroxycholesterol + H2O + NADP+ | mitochondria | 1.14.13.- | ENSCCRG00000023299 or ENSCCRG00000033791 or ENSCCRG00000038136 or ENSCCRG00000045423 or ENSCCRG00000045475 or ENSCCRG00000051203 | 9578606, 3024157
22Beta-Hydroxycholesterol:Oxygen Oxidoreductase (Side-Chain-Cleaving) | 22beta-hydroxycholesterol + H+ + NADPH + O2 → 20alpha,22beta dihydroxycholesterol + H2O + NADP+ | mitochondria | 1.14.15.16 | LOC109044858 or ENSCCRG00000026534 | 3024157, 9578606
20Alpha, 22Beta-Dihydroxycholesterol, Ferredoxin:Oxygen Oxidoreductase (Side-Chain-Cleaving) | 20alpha,22beta dihydroxycholesterol + H+ + NADPH + O2 → 2 H2O + isocaproic-aldehyde + NADP+ + pregnenolone | mitochondria | 1.14.15.16 | LOC109044858 or ENSCCRG00000026534 | 9578606, 3024157
HMR_7935 | cholesterol + H+ + NADPH + 2 O2 → 2 H2O + isocaproic-aldehyde + NADP+ + pregnenolone | mitochondria | 1.14.15.6 | LOC109044858 or ENSCCRG00000026534 | -
Formation of 21-hydroxypregnenolone | H+ + NADPH + O2 + pregnenolone → 21-hydroxypregnenolone + H2O + NADP+ | cytosol | 1.14.99.10 | cyp21a2 or ENSCCRG00000051666 | -
Formation of 11-deoxycorticosterone | 21-hydroxypregnenolone + NAD+ → 11-deoxycorticosterone + H+ + NADH | cytosol | 1.1.1.145, 5.3.3.1 | ENSCCRG00000006662 or LOC109110678 | -
HMR_1943 | H+ + NADPH + O2 + pregnenolone → 7alpha-hydroxypregnenolone + H2O + NADP+ | cytosol | 1.14.13.100 | ENSCCRG00000020458 or ENSCCRG00000021738 or ENSCCRG00000046895 | -
HMR_1951 | 11beta,17alpha,21-trihydroxypregnenolone + NAD+ → cortisol + H+ + NADH | cytosol | 1.1.1.145, 5.3.3.1 | ENSCCRG00000006662 or LOC109110678 | -
21-Deoxycortisol, Hydrogen-Donor:Oxygen Oxidoreductase (21-Hydroxylating) | cortisol + H2O + NADP+ → 21-deoxycortisol + H+ + NADPH + O2 | cytosol | 1.14.99.10 | cyp21a2 or ENSCCRG00000051666 | -
Steroid, Hydrogen-Donor:Oxygen Oxidoreductase (17-Alpha-Hydroxylating) | 21-deoxycortisol + H2O + NADP+ → 11beta-hydroxyprogesterone + H+ + NADPH + O2 | cytosol | 1.14.99.9 | ENSCCRG00000008815 or ENSCCRG00000010022 or ENSCCRG00000010040 | -
11Beta-Hydroxyprogesterone, Hydrogen-Donor:Oxygen Oxidoreductase (21-Hydroxylating) | 11beta-hydroxyprogesterone + H+ + NADPH + O2 → corticosterone + H2O + NADP+ | cytosol | 1.14.99.10 | cyp21a2 or ENSCCRG00000051666 | -
HMR_2003 | 3alpha-hydroxy-5alpha-pregnan-20-one + NADP+ ⇌ 5alpha-pregnane-3,20-dione + H+ + NADPH | cytosol | 1.1.1.213 | ENSCCRG00000048209 | -
Transferred to 1.3.1.30 And 1.3.1.22 | 5alpha-pregnane-3,20-dione + NADP+ ⇌ H+ + NADPH + progesterone | cytosol | 1.3.1.30 | ENSCCRG00000003520 or ENSCCRG00000003990 or ENSCCRG00000005113 or ENSCCRG00000022915 or ENSCCRG00000023679 or ENSCCRG00000024503 or LOC109099384 or ENSCCRG00000028967 or ENSCCRG00000041630 or ENSCCRG00000048916 or ENSCCRG00000051845 | -
Steroid 21-Monooxygenase | H+ + NADPH + O2 + progesterone → 11-deoxycorticosterone + H2O + NADP+ | cytosol | 1.14.99.10 | cyp21a2 or ENSCCRG00000051666 | 3487786, 3038528
HMR_7976 | H+ + NADPH + progesterone → 20alpha-hydroxy-4-pregnen-3-one + NADP+ | cytosol | - | ENSCCRG00000048209 | -
HMR_10066 | 20alpha-hydroxy-4-pregnen-3-one + NAD+ → H+ + NADH + progesterone | cytosol | - | ENSCCRG00000048209 | 11013348, 6935192, 10557352, 8172618
HMR_2004 | 5alpha-pregnane-3,20-dione + H+ + NADH ⇌ allopregnanolone + NAD+ | cytosol | 1.1.1.50 | ENSCCRG00000048209 | 12416991
HMR_2005 | allopregnanolone + H+ + NADH + O2 → 21-hydroxyallopregnanolone + H2O + NAD+ | cytosol | 1.14.99.10 | cyp21a2 or ENSCCRG00000051666 | 12376740
HMR_4766 | bilirubin + 2 UDP-glucuronate → bilirubin-bisglucuronoside + 2 UDP | endoplasmic reticulum | 2.4.1.17 | ENSCCRG00000000676 or ENSCCRG00000002244 or ENSCCRG00000002246 or ENSCCRG00000002249 or ENSCCRG00000002257 or ENSCCRG00000002261 or ENSCCRG00000002272 or ENSCCRG00000007584 or ENSCCRG00000007591 or ENSCCRG00000010451 or ENSCCRG00000011680 or ENSCCRG00000011684 or ENSCCRG00000011954 or ENSCCRG00000012994 or ENSCCRG00000013234 or ENSCCRG00000013235 or ENSCCRG00000017452 or ugt5d1 or ENSCCRG00000021381 or ENSCCRG00000021383 or ENSCCRG00000021389 or ENSCCRG00000022664 or ENSCCRG00000026369 or ugt5g2 or ENSCCRG00000026763 or ENSCCRG00000030319 or ENSCCRG00000030325 or ENSCCRG00000035285 or ENSCCRG00000035287 or ENSCCRG00000035296 or ENSCCRG00000040585 or ENSCCRG00000040702 or ENSCCRG00000042170 or ENSCCRG00000043491 or ENSCCRG00000043666 or ENSCCRG00000052405 | 10575553, 12920162, 16399341
HMR_6793 | iodine + tyrosine → 3-iodo-L-tyrosine + H+ + hydroiodic acid | cytosol | 1.11.1.8 | ENSCCRG00000048502 | -
HMR_6794 | 3-iodo-L-tyrosine + iodine → 3,5-diiodo-L-tyrosine + H+ + hydroiodic acid | cytosol | 1.11.1.8 | ENSCCRG00000048502 | -
HMR_6795 | 2 3,5-diiodo-L-tyrosine + H2O2 → dehydroalanine + 2 H2O + thyroxine | cytosol | 1.11.1.8 | ENSCCRG00000048502 | -
HMR_6796 | 3,5-diiodo-L-tyrosine + 3-iodo-L-tyrosine + H2O2 → dehydroalanine + 2 H2O + triiodothyronine | cytosol | 1.11.1.8 | ENSCCRG00000048502 | -
HMR_7930 | NAD+ + pregnenolone → H+ + NADH + progesterone | cytosol | 5.3.3.1 | ENSCCRG00000006662 or LOC109110678 | -
HMR_7942 | cortisone + H+ + NADPH ⇌ cortisol + NADP+ | endoplasmic reticulum | 1.1.1.146 | ENSCCRG00000008075 or ENSCCRG00000012407 or ENSCCRG00000044389 | -
HMR_7943 | cortisone + H+ + NADH ⇌ cortisol + NAD+ | endoplasmic reticulum | 1.1.1.- | ENSCCRG00000000156 or ENSCCRG00000010930 or hsd11b2 | -
RE2768 | cortisol + H+ + NADPH → 11beta-hydroxyandrost-4-ene-3,17-dione + acetaldehyde + H2O + NADP+ | endoplasmic reticulum | 2.3.1.65 | ENSCCRG00000008815 or ENSCCRG00000010022 or ENSCCRG00000010040 | 10049998
HMR_7945 | estrone 3-sulfate + H2O → estrone + H+ + sulfate | endoplasmic reticulum | 3.1.6.2 | ENSCCRG00000031726 | -
HMR_7962 | estrone + UDP-glucuronate → estrone-glucuronide + UDP | endoplasmic reticulum | 2.4.1.17 | ENSCCRG00000000676 or ENSCCRG00000002244 or ENSCCRG00000002246 or ENSCCRG00000002249 or ENSCCRG00000002257 or ENSCCRG00000002261 or ENSCCRG00000002272 or ENSCCRG00000007584 or ENSCCRG00000007591 or ENSCCRG00000010451 or ENSCCRG00000011680 or ENSCCRG00000011684 or ENSCCRG00000011954 or ENSCCRG00000012994 or ENSCCRG00000013234 or ENSCCRG00000013235 or ENSCCRG00000017452 or ugt5d1 or ENSCCRG00000021381 or ENSCCRG00000021383 or ENSCCRG00000021389 or ENSCCRG00000022664 or ENSCCRG00000026369 or ugt5g2 or ENSCCRG00000026763 or ENSCCRG00000030319 or ENSCCRG00000030325 or ENSCCRG00000035285 or ENSCCRG00000035287 or ENSCCRG00000035296 or ENSCCRG00000040585 or ENSCCRG00000040702 or ENSCCRG00000042170 or ENSCCRG00000043491 or ENSCCRG00000043666 or ENSCCRG00000052405 | -
HMR_7968 | estrone + H+ + NADH → estradiol-17beta + NAD+ | endoplasmic reticulum | 1.1.1.62, 1.1.1.64 | ENSCCRG00000000780 or ENSCCRG00000002493 or ENSCCRG00000004923 or LOC109101603 or ENSCCRG00000006911 or ENSCCRG00000014096 or ENSCCRG00000029737 or ENSCCRG00000030053 or hsd17b1 or ENSCCRG00000040604 | -
HMR_7648 | estradiol-17beta + UDP-glucuronate → estradiol-17beta 3-glucuronide + UDP | endoplasmic reticulum | 2.4.1.17 | ENSCCRG00000000676 or ENSCCRG00000002244 or ENSCCRG00000002246 or ENSCCRG00000002249 or ENSCCRG00000002257 or ENSCCRG00000002261 or ENSCCRG00000002272 or ENSCCRG00000007584 or ENSCCRG00000007591 or ENSCCRG00000010451 or ENSCCRG00000011680 or ENSCCRG00000011684 or ENSCCRG00000011954 or ENSCCRG00000012994 or ENSCCRG00000013234 or ENSCCRG00000013235 or ENSCCRG00000017452 or ugt5d1 or ENSCCRG00000021381 or ENSCCRG00000021383 or ENSCCRG00000021389 or ENSCCRG00000022664 or ENSCCRG00000026369 or ugt5g2 or ENSCCRG00000026763 or ENSCCRG00000030319 or ENSCCRG00000030325 or ENSCCRG00000035285 or ENSCCRG00000035287 or ENSCCRG00000035296 or ENSCCRG00000040585 or ENSCCRG00000040702 or ENSCCRG00000042170 or ENSCCRG00000043491 or ENSCCRG00000043666 or ENSCCRG00000052405 | -
ESTRr | estradiol-17beta + H+ + NADPH + O2 → estriol + H2O + NADP+ | endoplasmic reticulum | - | - | -
HMR_7984 | estriol + UDP-glucuronate → 16-glucuronide-estriol + UDP | endoplasmic reticulum | 2.4.1.17 | ENSCCRG00000000676 or ENSCCRG00000002244 or ENSCCRG00000002246 or ENSCCRG00000002249 or ENSCCRG00000002257 or ENSCCRG00000002261 or ENSCCRG00000002272 or ENSCCRG00000007584 or ENSCCRG00000007591 or ENSCCRG00000010451 or ENSCCRG00000011680 or ENSCCRG00000011684 or ENSCCRG00000011954 or ENSCCRG00000012994 or ENSCCRG00000013234 or ENSCCRG00000013235 or ENSCCRG00000017452 or ugt5d1 or ENSCCRG00000021381 or ENSCCRG00000021383 or ENSCCRG00000021389 or ENSCCRG00000022664 or ENSCCRG00000026369 or ugt5g2 or ENSCCRG00000026763 or ENSCCRG00000030319 or ENSCCRG00000030325 or ENSCCRG00000035285 or ENSCCRG00000035287 or ENSCCRG00000035296 or ENSCCRG00000040585 or ENSCCRG00000040702 or ENSCCRG00000042170 or ENSCCRG00000043491 or ENSCCRG00000043666 or ENSCCRG00000052405 | -
17Beta-Estradiol 17-Dehydrogenase | estrone [endoplasmic reticulum] + H+ [cytosol] + NADPH [endoplasmic reticulum] → estradiol-17beta [endoplasmic reticulum] + NADP+ [endoplasmic reticulum] | several | 1.1.1.62, 1.1.1.64 | ENSCCRG00000000780 or ENSCCRG00000002493 or ENSCCRG00000004923 or LOC109101603 or ENSCCRG00000006911 or ENSCCRG00000014096 or ENSCCRG00000029737 or ENSCCRG00000030053 or hsd17b1 or ENSCCRG00000040604 | 19027824
Testicular 17-Beta-Hydroxysteroid Dehydrogenase | estrone + H+ + NADPH → estradiol-17beta + NADP+ | endoplasmic reticulum | 1.1.1.62 | ENSCCRG00000002493 or ENSCCRG00000004923 | 12732193
Steryl-Sulfatase | H2O + 17alpha-hydroxypregnenolone sulfate ⇌ 17alpha-hydroxypregnenolone + H+ + sulfate | endoplasmic reticulum | 3.1.6.2 | ENSCCRG00000031726 | 10049998, 1606923
HMR_7936 | 17alpha-hydroxypregnenolone + H+ + NADPH + 0.5 O2 → acetaldehyde + dehydroepiandrosterone + H2O + NADP+ | endoplasmic reticulum | 1.14.99.9 | ENSCCRG00000008815 or ENSCCRG00000010022 or ENSCCRG00000010040 | -
HMR_7954 | dehydroepiandrosterone + NAD+ → 4-androstene-3,17-dione + H+ + NADH | endoplasmic reticulum | 5.3.3.1 | ENSCCRG00000006662 or LOC109110678 | -
HMR_7940 | 4-androstene-3,17-dione + NADPH + 2 O2 → estrone + formate + 2 H2O + NADP+ | endoplasmic reticulum | - | ENSCCRG00000005720 or ENSCCRG00000006269 or ENSCCRG00000008232 or ENSCCRG00000008936 or ENSCCRG00000008997 or ENSCCRG00000009224 or ENSCCRG00000009652 or ENSCCRG00000012447 or ENSCCRG00000012971 or ENSCCRG00000030874 or ENSCCRG00000033129 or ENSCCRG00000033790 or ENSCCRG00000033811 or ENSCCRG00000040209 or ENSCCRG00000041525 or ENSCCRG00000042490 or ENSCCRG00000043543 or ENSCCRG00000043643 or ENSCCRG00000044727 or ENSCCRG00000047631 | -
HMR_7955 | 4-androstene-3,17-dione + H+ + NADH → NAD+ + testosterone | endoplasmic reticulum | 1.1.1.239 | LOC109101603 or ENSCCRG00000006911 | -
HMR_7941 | NADPH + 2 O2 + testosterone → estradiol-17beta + formate + 2 H2O + NADP+ | endoplasmic reticulum | - | ENSCCRG00000005720 or ENSCCRG00000006269 or ENSCCRG00000008232 or ENSCCRG00000008936 or ENSCCRG00000008997 or ENSCCRG00000009224 or ENSCCRG00000009652 or ENSCCRG00000012447 or ENSCCRG00000012971 or ENSCCRG00000030874 or ENSCCRG00000033129 or ENSCCRG00000033790 or ENSCCRG00000033811 or ENSCCRG00000040209 or ENSCCRG00000041525 or ENSCCRG00000042490 or ENSCCRG00000043543 or ENSCCRG00000043643 or ENSCCRG00000044727 or ENSCCRG00000047631 | -
HMR_7957 | H+ + NADPH + O2 + testosterone → 19-hydroxytestosterone + H2O + NADP+ | endoplasmic reticulum | 1.14.14.1 | ENSCCRG00000005720 or ENSCCRG00000006269 or ENSCCRG00000008232 or ENSCCRG00000008936 or ENSCCRG00000008997 or ENSCCRG00000009224 or ENSCCRG00000009652 or ENSCCRG00000012447 or ENSCCRG00000012971 or ENSCCRG00000030874 or ENSCCRG00000033129 or ENSCCRG00000033790 or ENSCCRG00000033811 or ENSCCRG00000040209 or ENSCCRG00000041525 or ENSCCRG00000042490 or ENSCCRG00000043543 or ENSCCRG00000043643 or ENSCCRG00000044727 or ENSCCRG00000047631 | -
HMR_7958 | H+ + NADPH + O2 + testosterone → 6beta-hydroxytestosterone + H2O + NADP+ | endoplasmic reticulum | 1.14.14.1 | ENSCCRG00000006269 or ENSCCRG00000030874 or ENSCCRG00000044727 or ENSCCRG00000047631 | -
HMR_7959 | testosterone + UDP-glucuronate → testosterone glucuronide + UDP | endoplasmic reticulum | 2.4.1.17 | ENSCCRG00000000676 or ENSCCRG00000002244 or ENSCCRG00000002246 or ENSCCRG00000002249 or ENSCCRG00000002257 or ENSCCRG00000002261 or ENSCCRG00000002272 or ENSCCRG00000007584 or ENSCCRG00000007591 or ENSCCRG00000010451 or ENSCCRG00000011680 or ENSCCRG00000011684 or ENSCCRG00000011954 or ENSCCRG00000012994 or ENSCCRG00000013234 or ENSCCRG00000013235 or ENSCCRG00000017452 or ugt5d1 or ENSCCRG00000021381 or ENSCCRG00000021383 or ENSCCRG00000021389 or ENSCCRG00000022664 or ENSCCRG00000026369 or ugt5g2 or ENSCCRG00000026763 or ENSCCRG00000030319 or ENSCCRG00000030325 or ENSCCRG00000035285 or ENSCCRG00000035287 or ENSCCRG00000035296 or ENSCCRG00000040585 or ENSCCRG00000040702 or ENSCCRG00000042170 or ENSCCRG00000043491 or ENSCCRG00000043666 or ENSCCRG00000052405 | -
HMR_7939 | 17alpha-hydroxypregnenolone + NAD+ → 17alpha-hydroxyprogesterone + H+ + NADH | endoplasmic reticulum | 5.3.3.1 | ENSCCRG00000006662 or LOC109110678 | -
HMR_7928 | 17alpha-hydroxyprogesterone + H+ + NADPH + O2 → 11-deoxycortisol + H2O + NADP+ | endoplasmic reticulum | 1.14.99.10 | cyp21a2 or ENSCCRG00000051666 | -
HMR_7938 | 17alpha-hydroxyprogesterone + H+ + NADPH + 0.5 O2 → 4-androstene-3,17-dione + acetaldehyde + H2O + NADP+ | endoplasmic reticulum | 1.14.99.9 | ENSCCRG00000008815 or ENSCCRG00000010022 or ENSCCRG00000010040 | -
HMR_7948 | H2O + pregnenolone sulfate → H+ + pregnenolone + sulfate | endoplasmic reticulum | 3.1.6.2 | ENSCCRG00000031726 | -
HMR_7931 | NAD+ + pregnenolone → H+ + NADH + progesterone | endoplasmic reticulum | 5.3.3.1 | ENSCCRG00000006662 or LOC109110678 | -
HMR_7932 | H+ + NADPH + O2 + progesterone → 11-deoxycorticosterone + H2O + NADP+ | endoplasmic reticulum | 1.14.99.10 | cyp21a2 or ENSCCRG00000051666 | -
HMR_7937 | H+ + NADPH + O2 + progesterone → 17alpha-hydroxyprogesterone + H2O + NADP+ | endoplasmic reticulum | 1.14.99.9 | ENSCCRG00000008815 or ENSCCRG00000010022 or ENSCCRG00000010040 | -
HMR_7950 | cholesterol-sulfate + H2O → cholesterol + H+ + sulfate | endoplasmic reticulum | 3.1.6.2 | ENSCCRG00000031726 | -
HMR_7952 | dehydroepiandrosterone sulfate + H2O → dehydroepiandrosterone + H+ + sulfate | endoplasmic reticulum | 3.1.6.2 | ENSCCRG00000031726 | -
HMR_7965 | androsterone + UDP-glucuronate → androsterone-glucuronide + UDP | endoplasmic reticulum | 2.4.1.17 | ENSCCRG00000000676 or ENSCCRG00000002244 or ENSCCRG00000002246 or ENSCCRG00000002249 or ENSCCRG00000002257 or ENSCCRG00000002261 or ENSCCRG00000002272 or ENSCCRG00000007584 or ENSCCRG00000007591 or ENSCCRG00000010451 or ENSCCRG00000011680 or ENSCCRG00000011684 or ENSCCRG00000011954 or ENSCCRG00000012994 or ENSCCRG00000013234 or ENSCCRG00000013235 or ENSCCRG00000017452 or ugt5d1 or ENSCCRG00000021381 or ENSCCRG00000021383 or ENSCCRG00000021389 or ENSCCRG00000022664 or ENSCCRG00000026369 or ugt5g2 or ENSCCRG00000026763 or ENSCCRG00000030319 or ENSCCRG00000030325 or ENSCCRG00000035285 or ENSCCRG00000035287 or ENSCCRG00000035296 or ENSCCRG00000040585 or ENSCCRG00000040702 or ENSCCRG00000042170 or ENSCCRG00000043491 or ENSCCRG00000043666 or ENSCCRG00000052405 | -
HMR_7970 | androsterone + H+ + NADPH + 1.5 O2 → 16alpha-hydroxydehydroepiandrosterone + 2 H2O + NADP+ | endoplasmic reticulum | 1.1.1.270 | ENSCCRG00000002493 or ENSCCRG00000004923 | -
HMR_7971 | 16alpha-hydroxydehydroepiandrosterone + H+ + NADH → 5alpha-androstane-3,17-dione + H2O + NAD+ | endoplasmic reticulum | 5.3.3.1 | ENSCCRG00000006662 or LOC109110678 | -
HMR_7972 | 16alpha-hydroxydehydroepiandrosterone + H+ + NADPH → 5alpha-androstane-3,17-dione + H2O + NADP+ | endoplasmic reticulum | 5.3.3.1 | ENSCCRG00000006662 or LOC109110678 | -
HMR_7974 | 5-alpha-dihydrotestosterone + PAPS → 5alpha-dihydrotestosterone-sulfate + H+ + PAP | cytosol | 2.8.2.14 | ENSCCRG00000007001 or ENSCCRG00000009943 or ENSCCRG00000020752 or ENSCCRG00000026145 or ENSCCRG00000029753 or ENSCCRG00000030229 or ENSCCRG00000031110 or ENSCCRG00000044737 or ENSCCRG00000050060 or ENSCCRG00000050063 or ENSCCRG00000050065 or ENSCCRG00000051372 | -
HMR_7978 | PAPS + testosterone → H+ + PAP + testosterone sulfate | cytosol | 2.8.2.14 | ENSCCRG00000007001 or ENSCCRG00000009943 or ENSCCRG00000020752 or ENSCCRG00000026145 or ENSCCRG00000029753 or ENSCCRG00000030229 or ENSCCRG00000031110 or ENSCCRG00000044737 or ENSCCRG00000050060 or ENSCCRG00000050063 or ENSCCRG00000050065 or ENSCCRG00000051372 | -
HMR_7980 | etiocholanolone + UDP-glucuronate → etiocholan-3alpha-ol-17-one 3-glucuronide + UDP | endoplasmic reticulum | 2.4.1.17 | ENSCCRG00000000676 or ENSCCRG00000002244 or ENSCCRG00000002246 or ENSCCRG00000002249 or ENSCCRG00000002257 or ENSCCRG00000002261 or ENSCCRG00000002272 or ENSCCRG00000007584 or ENSCCRG00000007591 or ENSCCRG00000010451 or ENSCCRG00000011680 or ENSCCRG00000011684 or ENSCCRG00000011954 or ENSCCRG00000012994 or ENSCCRG00000013234 or ENSCCRG00000013235 or ENSCCRG00000017452 or ugt5d1 or ENSCCRG00000021381 or ENSCCRG00000021383 or ENSCCRG00000021389 or ENSCCRG00000022664 or ENSCCRG00000026369 or ugt5g2 or ENSCCRG00000026763 or ENSCCRG00000030319 or ENSCCRG00000030325 or ENSCCRG00000035285 or ENSCCRG00000035287 or ENSCCRG00000035296 or ENSCCRG00000040585 or ENSCCRG00000040702 or ENSCCRG00000042170 or ENSCCRG00000043491 or ENSCCRG00000043666 or ENSCCRG00000052405 | -
HMR_7987 | 5-alpha-dihydrotestosterone + UDP-glucuronate → 5alpha-dihydrotestosterone-glucuronide + UDP | endoplasmic reticulum | 2.4.1.17 | ENSCCRG00000000676 or ENSCCRG00000002244 or ENSCCRG00000002246 or ENSCCRG00000002249 or ENSCCRG00000002257 or ENSCCRG00000002261 or ENSCCRG00000002272 or ENSCCRG00000007584 or ENSCCRG00000007591 or ENSCCRG00000010451 or ENSCCRG00000011680 or ENSCCRG00000011684 or ENSCCRG00000011954 or ENSCCRG00000012994 or ENSCCRG00000013234 or ENSCCRG00000013235 or ENSCCRG00000017452 or ugt5d1 or ENSCCRG00000021381 or ENSCCRG00000021383 or ENSCCRG00000021389 or ENSCCRG00000022664 or ENSCCRG00000026369 or ugt5g2 or ENSCCRG00000026763 or ENSCCRG00000030319 or ENSCCRG00000030325 or ENSCCRG00000035285 or ENSCCRG00000035287 or ENSCCRG00000035296 or ENSCCRG00000040585 or ENSCCRG00000040702 or ENSCCRG00000042170 or ENSCCRG00000043491 or ENSCCRG00000043666 or ENSCCRG00000052405 | -
UDP-Glucuronosyltransferase 1-10 Precursor, Microsomal | bilirubin + UDP-glucuronate ⇌ bilirubin-monoglucuronoside + UDP | endoplasmic reticulum | 2.4.1.17 | ENSCCRG00000000676 or ENSCCRG00000007584 or ENSCCRG00000007591 or ENSCCRG00000010451 or ENSCCRG00000011680 or ENSCCRG00000011684 or ENSCCRG00000012994 or ENSCCRG00000013234 or ENSCCRG00000013235 or ENSCCRG00000017452 or ugt5d1 or ENSCCRG00000021381 or ENSCCRG00000021383 or ENSCCRG00000021389 or ENSCCRG00000026369 or ugt5g2 or ENSCCRG00000030319 or ENSCCRG00000030325 or ENSCCRG00000035285 or ENSCCRG00000035287 or ENSCCRG00000035296 or ENSCCRG00000040585 or ENSCCRG00000040702 or ENSCCRG00000042170 or ENSCCRG00000043491 or ENSCCRG00000043666 or ENSCCRG00000052405 | 7945246
RE1096 | NADPH + O2 + 17alpha-hydroxyprogesterone → acetate + H2O + NADP+ + 4-androstene-3,17-dione | mitochondria | 2.4.1.17 | ENSCCRG00000008815 or ENSCCRG00000010022 or ENSCCRG00000010040 | 10049998, 7578007
Steryl-Sulfatase | H2O + 17alpha-hydroxypregnenolone sulfate ⇌ H+ + sulfate + 17alpha-hydroxypregnenolone | Golgi apparatus | 3.1.6.2 | ENSCCRG00000031726 | 10049998, 1606923
Steryl-Sulfatase | H2O + cholesterol-sulfate ⇌ cholesterol + H+ + sulfate | Golgi apparatus | 3.1.6.2 | ENSCCRG00000031726 | 10049998, 1606923
Steryl-Sulfatase | H2O + pregnenolone sulfate ⇌ H+ + sulfate + pregnenolone | Golgi apparatus | 3.1.6.2 | ENSCCRG00000031726 | 10049998, 1606923
Steryl-Sulfatase | H2O + 17alpha-hydroxypregnenolone sulfate ⇌ H+ + sulfate + 17alpha-hydroxypregnenolone | lysosome | 3.1.6.2 | ENSCCRG00000031726 | 10049998, 1606923
Steryl-Sulfatase | H2O + cholesterol-sulfate ⇌ cholesterol + H+ + sulfate | lysosome | 3.1.6.2 | ENSCCRG00000031726 | 10049998, 1606923
Steryl-Sulfatase | H2O + pregnenolone sulfate ⇌ H+ + sulfate + pregnenolone | lysosome | 3.1.6.2 | ENSCCRG00000031726 | 10049998, 1606923
RE1134 | NADPH + O2 + 17alpha-hydroxypregnenolone → acetate + H2O + NADP+ + dehydroepiandrosterone | mitochondria | 2.4.1.17 | ENSCCRG00000008815 or ENSCCRG00000010022 or ENSCCRG00000010040 | 10049998, 7578007
ESTR2r | 16alpha-hydroxyestrone + H+ + NADH → estriol + NAD+ | endoplasmic reticulum | 6.2.1.2 | - | -
HMR_10071 | NADP+ + 5alpha-Pregnan-20alpha-ol-3-one → 5alpha-pregnane-3,20-dione + H+ + NADPH | cytosol | - | ENSCCRG00000048209 | 6935192
HMR_10072 | NADP+ + 17alpha,20alpha-Dihydroxypregn-4-en-3-one → 17alpha-hydroxyprogesterone + H+ + NADPH | cytosol | - | ENSCCRG00000048209 | 6935192

Genes: ENSCCRG00000044344, ENSCCRG00000010839, ENSCCRG00000018116, ENSCCRG00000008953, ENSCCRG00000031726, ENSCCRG00000000361, LOC109105039, ENSCCRG00000005169, ENSCCRG00000005523, ENSCCRG00000007662, ENSCCRG00000008064, LOC109091732, ENSCCRG00000011342, ENSCCRG00000019056, ENSCCRG00000019943, ENSCCRG00000021830, ENSCCRG00000025088, ENSCCRG00000030125, ENSCCRG00000031805, ENSCCRG00000047044, ENSCCRG00000049346, ENSCCRG00000049400, ENSCCRG00000023299, ENSCCRG00000033791, ENSCCRG00000038136, ENSCCRG00000045423, ENSCCRG00000045475, ENSCCRG00000051203, LOC109044858, ENSCCRG00000026534, ENSCCRG00000001707, ENSCCRG00000016111, ENSCCRG00000048209, ENSCCRG00000008815, ENSCCRG00000010022, ENSCCRG00000010040, cyp21a2, ENSCCRG00000051666, ENSCCRG00000006662, LOC109110678, ENSCCRG00000020458, ENSCCRG00000021738, ENSCCRG00000046895, ENSCCRG00000003520, ENSCCRG00000003990, ENSCCRG00000005113, ENSCCRG00000022915, ENSCCRG00000023679, ENSCCRG00000024503, LOC109099384, ENSCCRG00000028967, ENSCCRG00000041630, ENSCCRG00000048916, ENSCCRG00000051845, ENSCCRG00000000676, ENSCCRG00000002244, ENSCCRG00000002246, ENSCCRG00000002249, ENSCCRG00000002257, ENSCCRG00000002261, ENSCCRG00000002272, ENSCCRG00000007584, ENSCCRG00000007591, ENSCCRG00000010451, ENSCCRG00000011680, ENSCCRG00000011684, ENSCCRG00000011954, ENSCCRG00000012994, ENSCCRG00000013234, ENSCCRG00000013235, ENSCCRG00000017452, ugt5d1, ENSCCRG00000021381, ENSCCRG00000021383, ENSCCRG00000021389, ENSCCRG00000022664, ENSCCRG00000026369, ugt5g2, ENSCCRG00000026763, ENSCCRG00000030319, ENSCCRG00000030325, ENSCCRG00000035285, ENSCCRG00000035287, ENSCCRG00000035296, ENSCCRG00000040585, ENSCCRG00000040702, ENSCCRG00000042170, ENSCCRG00000043491, ENSCCRG00000043666, ENSCCRG00000052405, ENSCCRG00000048502, ENSCCRG00000005720, ENSCCRG00000006269, ENSCCRG00000008232, ENSCCRG00000008936, ENSCCRG00000008997, ENSCCRG00000009224, ENSCCRG00000009652, ENSCCRG00000012447, ENSCCRG00000012971, ENSCCRG00000030874, ENSCCRG00000033129, ENSCCRG00000033790, ENSCCRG00000033811, ENSCCRG00000040209, ENSCCRG00000041525, ENSCCRG00000042490, ENSCCRG00000043543, ENSCCRG00000043643, ENSCCRG00000044727, ENSCCRG00000047631, ENSCCRG00000008075, ENSCCRG00000012407, ENSCCRG00000044389, ENSCCRG00000000156, ENSCCRG00000010930, hsd11b2, LOC109101603, ENSCCRG00000006911, ENSCCRG00000000780, ENSCCRG00000002493, ENSCCRG00000004923, ENSCCRG00000014096, ENSCCRG00000029737, ENSCCRG00000030053, hsd17b1, ENSCCRG00000040604, ENSCCRG00000007001, ENSCCRG00000009943, ENSCCRG00000020752, ENSCCRG00000026145, ENSCCRG00000029753, ENSCCRG00000030229, ENSCCRG00000031110, ENSCCRG00000044737, ENSCCRG00000050060, ENSCCRG00000050063, ENSCCRG00000050065, ENSCCRG00000051372